A KEGG organism pathway
Organism: Fluviibacter phosphoraccumulans (Prokaryotes > Bacteria > Betaproteobacteria > Fluviibacter)
The steps and any description are KEGG's general ones. This genome's genes are matched to them by orthology.
Only part of this genome's gene assignments is listed here.

[Genes]
htpG (SHINM1_011590): molecular chaperone HtpG [K04079]

The pathway described above: Protein processing in endoplasmic reticulum - Fluviibacter phosphoraccumulans
KEGG pathway fpho04141
Class: Genetic Information Processing > Folding, sorting and degradation
